Organism: Oryza sativa Indica Group

Inferred computationally, by protein orthology, from the curated rice pathway; names of forms and residue numbers follow that pathway's proteins.

Steps, following the curated links (steps without a link are placed after those that make their inputs):

Step 1. Glycine hydroxymethyltransferase II
Inputs: 5,10-methylene-THF + Gly + H2O
Outputs: L-Ser + THF
Location: cytosol
Where:
  5,10-methylene-THF = (6R)-5,10-methylenetetrahydrofolic acid
  Gly = glycine zwitterion
  L-Ser = L-serine zwitterion
  THF = (6S)-5,6,7,8-tetrahydrofolate(2-)
Follows, from another pathway: dihydrofolate reductase

Step 2. Formate--tetrahydrofolate ligase
Inputs: THF + ATP + HCOOH
Outputs: ADP + Pi + 10-formyl-THF
Location: cytosol
Enzyme or catalyst: BGIOSGA030864, formate-tetrahydrofolate ligase activity (EC 6.3.4.3)
Where:
  HCOOH = formate
  10-formyl-THF = 10-formyltetrahydrofolate(2-)
Follows, from another pathway: Glycine hydroxymethyltransferase
Leads to: step 3

Step 3. an N10-formyl-tetrahydrofolate+L-glutamate+ATP->an N10-formyl-tetrahydrofolate+ADP+phosphate
Inputs: an N10-formyl-tetrahydrofolate + L-Glu + ATP
Outputs: an N10-formyl-tetrahydrofolate + ADP + Pi
Location: cytosol
Enzyme or catalyst: tetrahydrofolate synthase, tetrahydrofolylpolyglutamate synthase activity (EC 6.3.2.17)
Where:
  L-Glu = L-glutamate(1-)
  tetrahydrofolate synthase = any of BGIOSGA031600, BGIOSGA011593, BGIOSGA031454

Step 4. folylpolyglutamate synthetase
Inputs: ATP + a tetrahydrofolate polyglutamate + L-Glu
Outputs: ADP + Pi + a tetrahydrofolate polyglutamate
Location: cytosol
Enzyme or catalyst: tetrahydrofolate synthase, tetrahydrofolylpolyglutamate synthase activity (EC 6.3.2.17)
Follows, from another pathway: Glycine hydroxymethyltransferase; dihydrofolate reductase

Step 5. a 5,10-methylene-tetrahydrofolate+L-glutamate+ATP->a 5,10-methylene-tetrahydrofolate+phosphate+ADP
Inputs: 5,10-methylenetetrahydrofolate(2-) + L-Glu + ATP
Outputs: 5,10-methylenetetrahydrofolate(2-) + Pi + ADP
Location: cytosol
Enzyme or catalyst: tetrahydrofolate synthase, tetrahydrofolylpolyglutamate synthase activity (EC 6.3.2.17)
Where:
  5,10-methylenetetrahydrofolate(2-) = (6R)-5,10-methylenetetrahydrofolate(2-)
Follows, from another pathway: Glycine hydroxymethyltransferase

Members (4): BGIOSGA011593, BGIOSGA030864, BGIOSGA031454, BGIOSGA031600

Name of the pathway: Folate polyglutamylation I
Plant Reactome R-OSI-1119617; GO: tetrahydrofolylpolyglutamate biosynthetic process (GO:0046901)

Part of: Cofactor biosyntheses